Organism: Pedobacter ginsengisoli. Proteins placed by automatic annotation (unreviewed entries).

Sub-pathway: iminoaspartate from L-aspartate (oxidase route)
Step 1 of 1: L-aspartate oxidase (EC 1.4.3.16). Genes: CPT03_18625 (A0A2D1U9Q1)
  L-aspartate + O2 = iminosuccinate + H2O2 [RHEA:25876]

Sub-pathway: nicotinate D-ribonucleotide from nicotinate
Step 1 of 1: nicotinate phosphoribosyltransferase (EC 6.3.4.21). Genes: pncB (CPT03_08340, A0A2D1U4E9)
  5-phospho-alpha-D-ribose 1-diphosphate + nicotinate + ATP + H2O = nicotinate beta-D-ribonucleotide + ADP + phosphate + diphosphate [RHEA:36163]

Sub-pathway: quinolinate from L-kynurenine
Step 2 of 3: kynureninase (EC 3.7.1.3). Genes: kynU (CPT03_08985, A0A2D1U4T5)
  3-hydroxy-L-kynurenine + H2O = 3-hydroxyanthranilate + L-alanine + H(+) [RHEA:25143]
  L-kynurenine + H2O = anthranilate + L-alanine + H(+) [RHEA:16813]

Sub-pathway: quinolinate from iminoaspartate
Step 1 of 1: quinolinate synthase (EC 2.5.1.72). Genes: nadA (CPT03_18630, A0A2D1U9R0)
  iminosuccinate + dihydroxyacetone phosphate = quinolinate + phosphate + 2 H2O + H(+) [RHEA:25888]

Sub-pathway: nicotinate D-ribonucleotide from quinolinate
Step 1 of 1: nicotinate-nucleotide diphosphorylase (carboxylating) (EC 2.4.2.19). Genes: nadC (CPT03_00405, A0A2D1U096)
  nicotinate beta-D-ribonucleotide + CO2 + diphosphate = quinolinate + 5-phospho-alpha-D-ribose 1-diphosphate + 2 H(+) [RHEA:12733]

Sub-pathway: deamido-NAD(+) from nicotinate D-ribonucleotide
Step 1 of 1: nicotinate-nucleotide adenylyltransferase (EC 2.7.7.18). Genes: nadD (CPT03_18085, A0A2D1U9F1)
  nicotinate beta-D-ribonucleotide + ATP + H(+) = deamido-NAD(+) + diphosphate [RHEA:22860]

Sub-pathway: NAD(+) from deamido-NAD(+) (L-Gln route)
Step 1 of 1: NAD(+) synthase (glutamine-hydrolyzing) (EC 6.3.5.1). Genes: nadE (CPT03_20565, A0A2D1UAZ8)
  deamido-NAD(+) + L-glutamine + ATP + H2O = L-glutamate + AMP + diphosphate + NAD(+) + H(+) [RHEA:24384]

Pathway: NAD(+) biosynthesis (cofactor biosynthesis) in Pedobacter ginsengisoli.
